Acetyl-CoA biosynthesis in Lawsonia intracellularis PHE/MN1-00

Class: Metabolic intermediate biosynthesis. Proteins placed by automatic annotation (unreviewed entries).

Sub-pathway: acetyl-CoA from acetate
Step 2 of 2: phosphate acetyltransferase (EC 2.3.1.8). Genes: pta (LI0279, Q1MRP1)
  acetyl-CoA + phosphate = acetyl phosphate + CoA [RHEA:19521]
